Galactose metabolism in Tetrapisispora phaffii
Subsystem of ecModel_batch_improved (Yeast-Species-GEMs, ec_Tetrapisispora_phaffii_GEM), a genome-scale metabolic model of Tetrapisispora phaffii. It holds 33 reactions and 14 genes.

1. galactokinase, EC 2.7.1.6
   ATP + D-galactose => ADP + alpha-D-galactose 1-phosphate + H+  (cytoplasm)
   Genes: G8BNM0_TETPH or G8C0C5_TETPH

2. galactose-1-phosphate uridylyltransferase (No1)
   alpha-D-galactose 1-phosphate + H+ + UTP + 2.8144e-07 prot_G8BNM1 => diphosphate + UDP-D-galactose  (cytoplasm)
   Genes: G8BNM1_TETPH

3. UDPglucose 4-epimerase (reversible) (arm)
   UDP-D-galactose => pmet_r_1070_REV  (cytoplasm)
   Genes: G8C2G6_TETPH or G8C0C6_TETPH

4. UDPglucose 4-epimerase (reversible) (No1)
   9.5129e-07 prot_G8C2G6 + pmet_r_1070_REV => UDP-D-glucose  (cytoplasm)
   Genes: G8C2G6_TETPH

5. UDPglucose 4-epimerase (arm)
   UDP-D-glucose => pmet_r_1070  (cytoplasm)
   Genes: G8C2G6_TETPH or G8C0C6_TETPH

6. UDPglucose 4-epimerase (No1)
   pmet_r_1070 + 9.5129e-07 prot_G8C2G6 => UDP-D-galactose  (cytoplasm)
   Genes: G8C2G6_TETPH

7. UDPglucose--hexose-1-phosphate uridylyltransferase (reversible) (No1)
   D-glucose 1-phosphate + UDP-D-galactose + 2.8144e-07 prot_G8BNM1 => alpha-D-galactose 1-phosphate + UDP-D-glucose  (cytoplasm)
   Genes: G8BNM1_TETPH

8. UDPglucose--hexose-1-phosphate uridylyltransferase (No1)
   alpha-D-galactose 1-phosphate + UDP-D-glucose + 2.8144e-07 prot_G8BNM1 => D-glucose 1-phosphate + UDP-D-galactose  (cytoplasm)
   Genes: G8BNM1_TETPH

9. phosphoglucomutase (reversible), EC 5.4.2.2
   D-glucose 1-phosphate => D-glucose 6-phosphate  (cytoplasm)
   Genes: G8BW53_TETPH or G8BW53_TETPH

10. phosphoglucomutase, EC 5.4.2.2
   D-glucose 6-phosphate => D-glucose 1-phosphate  (cytoplasm)
   Genes: G8BW53_TETPH or G8BW53_TETPH

11. UTP-glucose-1-phosphate uridylyltransferase (No1)
   D-glucose 1-phosphate + H+ + UTP + 6.9444e-06 prot_G8BQR5 => diphosphate + UDP-D-glucose  (cytoplasm)
   Genes: G8BQR5_TETPH

12. UTP-glucose-1-phosphate uridylyltransferase (reversible) (No1)
   diphosphate + UDP-D-glucose + 4.3745e-05 prot_G8BQR5 => D-glucose 1-phosphate + H+ + UTP  (cytoplasm)
   Genes: G8BQR5_TETPH

13. UDPglucose 4-epimerase (No2)
   pmet_r_1070 + 9.5129e-07 prot_G8C0C6 => UDP-D-galactose  (cytoplasm)
   Genes: G8C0C6_TETPH

14. UDPglucose 4-epimerase (reversible) (No2)
   9.5129e-07 prot_G8C0C6 + pmet_r_1070_REV => UDP-D-glucose  (cytoplasm)
   Genes: G8C0C6_TETPH

15. hexokinase (D-fructose:ATP) (arm)
   ATP + D-fructose => pmet_r_0533  (cytoplasm)
   Genes: G8BPA7_TETPH or G8BWD5_TETPH

16. hexokinase (D-fructose:ATP) (No1)
   pmet_r_0533 + 4.9781e-06 prot_G8BPA7 => ADP + D-fructose 6-phosphate + H+  (cytoplasm)
   Genes: G8BPA7_TETPH

17. phosphofructokinase (arm)
   ATP + D-fructose 6-phosphate => pmet_r_0886  (cytoplasm)
   Genes: G8BWG9_TETPH or G8BNW7_TETPH

18. phosphofructokinase (No1)
   pmet_r_0886 + 7.7809e-07 prot_G8BWG9 => ADP + D-fructose 1,6-bisphosphate + H+  (cytoplasm)
   Genes: G8BWG9_TETPH

19. phosphofructokinase (No2)
   pmet_r_0886 + 7.7809e-07 prot_G8BNW7 => ADP + D-fructose 1,6-bisphosphate + H+  (cytoplasm)
   Genes: G8BNW7_TETPH

20. hexokinase (D-fructose:ATP) (No2)
   pmet_r_0533 + 4.9781e-06 prot_G8BWD5 => ADP + D-fructose 6-phosphate + H+  (cytoplasm)
   Genes: G8BWD5_TETPH

21. hexokinase (D-glucose:ATP) (arm)
   ATP + D-glucose => pmet_r_0534  (cytoplasm)
   Genes: G8BWD5_TETPH or G8BU88_TETPH or G8BQ73_TETPH or G8BPA7_TETPH

22. hexokinase (D-glucose:ATP) (No1)
   4.9781e-06 prot_G8BWD5 + pmet_r_0534 => ADP + D-glucose 6-phosphate + H+  (cytoplasm)
   Genes: G8BWD5_TETPH

23. hexokinase (D-glucose:ATP) (No2)
   pmet_r_0534 + 4.9781e-06 prot_G8BU88 => ADP + D-glucose 6-phosphate + H+  (cytoplasm)
   Genes: G8BU88_TETPH

24. hexokinase (D-glucose:ATP) (No3)
   pmet_r_0534 + 4.9781e-06 prot_G8BQ73 => ADP + D-glucose 6-phosphate + H+  (cytoplasm)
   Genes: G8BQ73_TETPH

25. hexokinase (D-glucose:ATP) (No4)
   4.9781e-06 prot_G8BPA7 + pmet_r_0534 => ADP + D-glucose 6-phosphate + H+  (cytoplasm)
   Genes: G8BPA7_TETPH

26. hexokinase (D-mannose:ATP) (arm)
   ATP + D-mannose => pmet_r_0535  (cytoplasm)
   Genes: G8BPA7_TETPH or G8BWD5_TETPH

27. hexokinase (D-mannose:ATP) (No1)
   4.9781e-06 prot_G8BPA7 + pmet_r_0535 => ADP + D-mannose 6-phosphate + H+  (cytoplasm)
   Genes: G8BPA7_TETPH

28. hexokinase (D-mannose:ATP) (No2)
   4.9781e-06 prot_G8BWD5 + pmet_r_0535 => ADP + D-mannose 6-phosphate + H+  (cytoplasm)
   Genes: G8BWD5_TETPH

29. phosphofructokinase (s7p) (arm)
   ATP + sedoheptulose 7-phosphate => pmet_r_0887  (cytoplasm)
   Genes: G8BWG9_TETPH or G8BNW7_TETPH

30. phosphofructokinase (s7p) (No1)
   7.7809e-07 prot_G8BWG9 + pmet_r_0887 => ADP + H+ + sedoheptulose 1,7-bisphosphate  (cytoplasm)
   Genes: G8BWG9_TETPH

31. phosphofructokinase (s7p) (No2)
   7.7809e-07 prot_G8BNW7 + pmet_r_0887 => ADP + H+ + sedoheptulose 1,7-bisphosphate  (cytoplasm)
   Genes: G8BNW7_TETPH

32. phosphopentomutase, EC 5.4.2.2, 5.4.2.7
   alpha-D-ribose 1-phosphate(2-) => ribose-5-phosphate  (cytoplasm)
   Genes: G8BXA4_TETPH or G8BW53_TETPH or G8BW53_TETPH

33. phosphopentomutase (reversible), EC 5.4.2.2, 5.4.2.7
   ribose-5-phosphate => alpha-D-ribose 1-phosphate(2-)  (cytoplasm)
   Genes: G8BXA4_TETPH or G8BW53_TETPH or G8BW53_TETPH